Organism: Marinobacter litoralis. Proteins placed by automatic annotation (unreviewed entries).

Member: S-methyl-5'-thioinosine phosphorylase (EC 2.4.2.44). Genes: DOQ08_00580 (A0A3M2RL38)
  S-methyl-5'-thioinosine + phosphate = 5-(methylsulfanyl)-alpha-D-ribose 1-phosphate + hypoxanthine [RHEA:30643]

Pathway: purine nucleoside salvage (purine metabolism) in Marinobacter litoralis.
